Organism: Hymenobacter lapidarius. Proteins placed by automatic annotation (unreviewed entries).

Member: glutamate racemase (EC 5.1.1.3). Genes: murI (BEN47_07030, A0A1G1TF05)
  L-glutamate = D-glutamate [RHEA:12813]
Member: UDP-N-acetylmuramoyl-L-alanine--D-glutamate ligase (EC 6.3.2.9). Genes: murD (BEN47_05905, A0A1G1SS82)
  UDP-N-acetyl-alpha-D-muramoyl-L-alanine + D-glutamate + ATP = UDP-N-acetyl-alpha-D-muramoyl-L-alanyl-D-glutamate + ADP + phosphate + H(+) [RHEA:16429]
Member: UDP-N-acetylglucosamine 1-carboxyvinyltransferase (EC 2.5.1.7). Genes: murA (BEN47_00655, A0A1G1TA03)
  phosphoenolpyruvate + UDP-N-acetyl-alpha-D-glucosamine = UDP-N-acetyl-3-O-(1-carboxyvinyl)-alpha-D-glucosamine + phosphate [RHEA:18681]
Member: UDP-N-acetylmuramate--L-alanine ligase (EC 6.3.2.8). Genes: BEN47_19310 (A0A1G1SRD2)
  UDP-N-acetyl-alpha-D-muramate + L-alanine + ATP = UDP-N-acetyl-alpha-D-muramoyl-L-alanine + ADP + phosphate + H(+) [RHEA:23372]
Member: peptidoglycan glycosyltransferase (EC 2.4.99.28). Genes: mtgA (BEN47_17675, A0A1G1SX88)
  [GlcNAc-(1->4)-Mur2Ac(oyl-L-Ala-gamma-D-Glu-L-Lys-D-Ala-D-Ala)](n)-di-trans,octa-cis-undecaprenyl diphosphate + beta-D-GlcNAc-(1->4)-Mur2Ac(oyl-L-Ala-gamma-D-Glu-L-Lys-D-Ala-D-Ala)-di-trans,octa-cis-undecaprenyl diphosphate = [GlcNAc-(1->4)-Mur2Ac(oyl-L-Ala-gamma-D-Glu-L-Lys-D-Ala-D-Ala)](n+1)-di-trans,octa-cis-undecaprenyl diphosphate + di-trans,octa-cis-undecaprenyl diphosphate + H(+) [RHEA:23708]
Member: UDP-N-acetylmuramoyl-tripeptide--D-alanyl-D-alanine ligase (EC 6.3.2.10). Genes: murF (BEN47_10495, A0A1G1T9F3)
  D-alanyl-D-alanine + UDP-N-acetyl-alpha-D-muramoyl-L-alanyl-gamma-D-glutamyl-meso-2,6-diaminopimelate + ATP = UDP-N-acetyl-alpha-D-muramoyl-L-alanyl-gamma-D-glutamyl-meso-2,6-diaminopimeloyl-D-alanyl-D-alanine + ADP + phosphate + H(+) [RHEA:28374]
Member: phospho-N-acetylmuramoyl-pentapeptide-transferase (EC 2.7.8.13). Genes: mraY (BEN47_05900, A0A1G1SS70)
  UDP-N-acetyl-alpha-D-muramoyl-L-alanyl-gamma-D-glutamyl-meso-2,6-diaminopimeloyl-D-alanyl-D-alanine + di-trans,octa-cis-undecaprenyl phosphate = di-trans,octa-cis-undecaprenyl diphospho-N-acetyl-alpha-D-muramoyl-L-alanyl-D-glutamyl-meso-2,6-diaminopimeloyl-D-alanyl-D-alanine + UMP [RHEA:28386]
Member: undecaprenyldiphospho-muramoylpentapeptide beta-N-acetylglucosaminyltransferase (EC 2.4.1.227). Genes: murG (BEN47_05915, A0A1G1SS86)
  di-trans,octa-cis-undecaprenyl diphospho-N-acetyl-alpha-D-muramoyl-L-alanyl-D-glutamyl-meso-2,6-diaminopimeloyl-D-alanyl-D-alanine + UDP-N-acetyl-alpha-D-glucosamine = di-trans,octa-cis-undecaprenyl diphospho-[N-acetyl-alpha-D-glucosaminyl-(1->4)]-N-acetyl-alpha-D-muramoyl-L-alanyl-D-glutamyl-meso-2,6-diaminopimeloyl-D-alanyl-D-alanine + UDP + H(+) [RHEA:31227]
Other members. Genes: BEN47_19295 (A0A1G1SRE5), BEN47_14990 (A0A1G1T3G5)

Pathway: peptidoglycan biosynthesis (cell wall biogenesis) in Hymenobacter lapidarius.
